Lipoprotein biosynthesis (diacylglyceryl transfer) in Ferriphaselus amnicola

Class: Protein modification. Proteins placed by automatic annotation (unreviewed entries).

Member: phosphatidylglycerol--prolipoprotein diacylglyceryl transferase (EC 2.5.1.145). Genes: lgt (OYT1_ch2563, A0A2Z6GFY6)
  L-cysteinyl-[prolipoprotein] + a 1,2-diacyl-sn-glycero-3-phospho-(1'-sn-glycerol) = an S-1,2-diacyl-sn-glyceryl-L-cysteinyl-[prolipoprotein] + sn-glycerol 1-phosphate + H(+) [RHEA:56712]
